Pathway: Aminoacyl-tRNA biosynthesis - Sphingomonas koreensis
KEGG pathway skr00970
Organism: Sphingomonas koreensis (Prokaryotes > Bacteria > Alphaproteobacteria > Sphingomonas)
Projected from a reference pathway through KEGG orthologs, so not all of it need apply to this organism.
Class: Genetic Information Processing > Translation

Reactions
  L-Tyrosine => L-Tyrosyl-tRNA(Tyr). ATP + L-Tyrosine + tRNA(Tyr) <=> AMP + Diphosphate + L-Tyrosyl-tRNA(Tyr) (R02918, EC 6.1.1.1). Catalysed by tyrosyl-tRNA synthetase: BRX40_10025.
  L-Alanine => L-Alanyl-tRNA. ATP + L-Alanine + tRNA(Ala) <=> AMP + Diphosphate + L-Alanyl-tRNA (R03038, EC 6.1.1.7). Catalysed by alanyl-tRNA synthetase: BRX40_14380.
  L-Arginine => L-Arginyl-tRNA(Arg). ATP + L-Arginine + tRNA(Arg) <=> AMP + Diphosphate + L-Arginyl-tRNA(Arg) (R03646, EC 6.1.1.19). Catalysed by arginyl-tRNA synthetase: BRX40_19100.
  L-Asparaginyl-tRNA(Asn) => L-Aspartyl-tRNA(Asn). L-Asparaginyl-tRNA(Asn) + L-Glutamate + Orthophosphate + ADP <=> L-Aspartyl-tRNA(Asn) + L-Glutamine + ATP + H2O (R04212, EC 6.3.5.6). Catalysed by aspartyl-tRNA(Asn)/glutamyl-tRNA(Gln) amidotransferase subunit A: gatA (BRX40_13530); aspartyl-tRNA(Asn)/glutamyl-tRNA(Gln) amidotransferase subunit B: gatB (BRX40_13535); aspartyl-tRNA(Asn)/glutamyl-tRNA(Gln) amidotransferase subunit C: BRX40_13525.
  L-Cysteine => L-Cysteinyl-tRNA(Cys). ATP + L-Cysteine + tRNA(Cys) <=> AMP + Diphosphate + L-Cysteinyl-tRNA(Cys) (R03650, EC 6.1.1.16). Catalysed by cysteinyl-tRNA synthetase: BRX40_10225.
  Glutaminyl-tRNA => L-Glutamyl-tRNA(Gln). Glutaminyl-tRNA + L-Glutamate + Orthophosphate + ADP <=> L-Glutamyl-tRNA(Gln) + L-Glutamine + ATP + H2O (R03905, EC 6.3.5.7). Catalysed by aspartyl-tRNA(Asn)/glutamyl-tRNA(Gln) amidotransferase subunit A: gatA; aspartyl-tRNA(Asn)/glutamyl-tRNA(Gln) amidotransferase subunit B: gatB; aspartyl-tRNA(Asn)/glutamyl-tRNA(Gln) amidotransferase subunit C: BRX40_13525.
  Glycine => Glycyl-tRNA(Gly). ATP + Glycine + tRNA(Gly) <=> AMP + Diphosphate + Glycyl-tRNA(Gly) (R03654, EC 6.1.1.14). Catalysed by glycyl-tRNA synthetase alpha chain: BRX40_20305; glycyl-tRNA synthetase beta chain: BRX40_20300.
  L-Histidine => L-Histidyl-tRNA(His). ATP + L-Histidine + tRNA(His) <=> AMP + Diphosphate + L-Histidyl-tRNA(His) (R03655, EC 6.1.1.21). Catalysed by histidyl-tRNA synthetase: BRX40_07100.
  L-Isoleucine => L-Isoleucyl-tRNA(Ile). ATP + L-Isoleucine + tRNA(Ile) <=> AMP + Diphosphate + L-Isoleucyl-tRNA(Ile) (R03656, EC 6.1.1.5). Catalysed by isoleucyl-tRNA synthetase: BRX40_01235.
  L-Leucine => L-Leucyl-tRNA. ATP + L-Leucine + tRNA(Leu) <=> AMP + Diphosphate + L-Leucyl-tRNA (R03657, EC 6.1.1.4). Catalysed by leucyl-tRNA synthetase: BRX40_03740.
  L-Lysine => L-Lysyl-tRNA. ATP + L-Lysine + tRNA(Lys) <=> AMP + Diphosphate + L-Lysyl-tRNA (R03658, EC 6.1.1.6). Catalysed by lysyl-tRNA synthetase, class I: BRX40_04095.
  L-Methionine => L-Methionyl-tRNA. ATP + L-Methionine + tRNA(Met) <=> AMP + Diphosphate + L-Methionyl-tRNA (R03659, EC 6.1.1.10). Catalysed by methionyl-tRNA synthetase: BRX40_14020.
  L-Methionyl-tRNA + 10-Formyltetrahydrofolate <=> Tetrahydrofolate + N-Formylmethionyl-tRNA (R03940, EC 2.1.2.9). Catalysed by methionyl-tRNA formyltransferase: BRX40_11585, BRX40_15960.
  L-Phenylalanine => L-Phenylalanyl-tRNA(Phe). ATP + L-Phenylalanine + tRNA(Phe) <=> AMP + Diphosphate + L-Phenylalanyl-tRNA(Phe) (R03660, EC 6.1.1.20). Catalysed by phenylalanyl-tRNA synthetase alpha chain: BRX40_02970; phenylalanyl-tRNA synthetase beta chain: BRX40_02975.
  L-Proline => L-Prolyl-tRNA(Pro). ATP + L-Proline + tRNA(Pro) <=> AMP + Diphosphate + L-Prolyl-tRNA(Pro) (R03661, EC 6.1.1.15). Catalysed by prolyl-tRNA synthetase: BRX40_20165.
  L-Serine => L-Seryl-tRNA(Ser). ATP + L-Serine + tRNA(Ser) <=> AMP + Diphosphate + L-Seryl-tRNA(Ser) (R03662, EC 6.1.1.11). Catalysed by seryl-tRNA synthetase: BRX40_14785.
  L-Threonine => L-Threonyl-tRNA(Thr). ATP + L-Threonine + tRNA(Thr) <=> AMP + Diphosphate + L-Threonyl-tRNA(Thr) (R03663, EC 6.1.1.3). Catalysed by threonyl-tRNA synthetase: BRX40_01060.
  L-Tryptophan => L-Tryptophanyl-tRNA(Trp). ATP + L-Tryptophan + tRNA(Trp) <=> AMP + Diphosphate + L-Tryptophanyl-tRNA(Trp) (R03664, EC 6.1.1.2). Catalysed by tryptophanyl-tRNA synthetase: BRX40_10800.
  L-Valine => L-Valyl-tRNA(Val). ATP + L-Valine + tRNA(Val) <=> AMP + Diphosphate + L-Valyl-tRNA(Val) (R03665, EC 6.1.1.9). Catalysed by valyl-tRNA synthetase: BRX40_11635.
  L-Aspartate => L-Aspartyl-tRNA(Asp). tRNA(Asp) + L-Aspartate + ATP <=> L-Aspartyl-tRNA(Asp) + Diphosphate + AMP (R05577, EC 6.1.1.12). Catalysed by aspartyl-tRNA synthetase: BRX40_14500.
  L-Glutamate => L-Glutamyl-tRNA(Glu). tRNA(Glu) + L-Glutamate + ATP <=> L-Glutamyl-tRNA(Glu) + Diphosphate + AMP (R05578, EC 6.1.1.17). Catalysed by glutamyl-tRNA synthetase: BRX40_04370, BRX40_10135.
  L-Serine => L-Seryl-tRNA(Sec). ATP + L-Serine + tRNA(Sec) <=> AMP + Diphosphate + L-Seryl-tRNA(Sec) (R08218, EC 6.1.1.11). Catalysed by seryl-tRNA synthetase: BRX40_14785.

Other genes on the map
  BRX40_00840: tRNA-Ala [K14218]
  BRX40_07155: tRNA-Ala [K14218]
  BRX40_09045: tRNA-Ala [K14218]
  BRX40_14215: tRNA-Ala [K14218]
  BRX40_05195: tRNA-Arg [K14219]
  BRX40_07430: tRNA-Arg [K14219]
  BRX40_16255: tRNA-Arg [K14219]
  BRX40_18605: tRNA-Arg [K14219]
  BRX40_18540: tRNA-Asn [K14220]
  BRX40_10670: tRNA-Asp [K14221]
  BRX40_11615: tRNA-Cys [K14222]
  BRX40_04860: tRNA-Gln [K14223]
  BRX40_17575: tRNA-Gln [K14223]
  BRX40_15670: tRNA-Glu [K14224]
  BRX40_21010: tRNA-Glu [K14224]
  BRX40_03535: tRNA-Gly [K14225]
  BRX40_05840: tRNA-Gly [K14225]
  BRX40_18285: tRNA-Gly [K14225]
  BRX40_13965: tRNA-His [K14226]
  BRX40_07150: tRNA-Ile [K14227]
  BRX40_09040: tRNA-Ile [K14227]
  BRX40_04125: tRNA-Leu [K14228]
  BRX40_05930: tRNA-Leu [K14228]
  BRX40_10990: tRNA-Leu [K14228]
  BRX40_13560: tRNA-Leu [K14228]
  BRX40_17095: tRNA-Leu [K14228]
  BRX40_02665: tRNA-Lys [K14229]
  BRX40_13010: tRNA-Lys [K14229]
  BRX40_07170: tRNA-Met [K14230]
  BRX40_09060: tRNA-Met [K14230]
  BRX40_13315: tRNA-Met [K14230]
  BRX40_17055: tRNA-Met [K14230]
  BRX40_02320: tRNA-Phe [K14231]
  BRX40_07460: tRNA-OTHER [K14232]
  BRX40_13320: tRNA-Pro [K14232]
  BRX40_16550: tRNA-Pro [K14232]
  BRX40_18840: tRNA-Pro [K14232]
  BRX40_02130: tRNA-Ser [K14233]
  BRX40_02940: tRNA-Ser [K14233]
  BRX40_13990: tRNA-Ser [K14233]
  BRX40_18880: tRNA-Ser [K14233]
  BRX40_05410: tRNA-Thr [K14234]
  BRX40_08920: tRNA-Thr [K14234]
  BRX40_11020: tRNA-Thr [K14234]
  BRX40_19410: tRNA-Trp [K14235]
  BRX40_05565: tRNA-Tyr [K14236]
  BRX40_04375: tRNA-Val [K14237]
  BRX40_07275: tRNA-Val [K14237]
  BRX40_13635: tRNA-Val [K14237]
